MapMan bin: Protein modification > glycosylation > N-linked glycosylation > dolichol-phosphate-linked oligosaccharide precursor assembly > alpha-1,3-glucosyltransferase (ALG6)
Species: Carpinus fangiana
Database: MapMan bin assignment (PLAZA 5.0)
Identifier: 18.1.1.4.9
Parent bin: Protein modification > glycosylation > N-linked glycosylation > dolichol-phosphate-linked oligosaccharide precursor assembly

Genes assigned to this bin (1):
- Cfa015491
